EMBL GEMs Lactobacillus heilongjiangensis DSM 28069: Sterol Biosynthesis
Organism: Lactobacillus heilongjiangensis DSM 28069
6 reactions and 3 genes.
The model file names no subsystems; reactions are grouped by the subsystem or pathway that their identifiers have in BiGG, VMH, KEGG or MetaCyc, so a group may be only a fragment of its pathway.

reaction | equation | compartment | EC | gene rule | PMID
Mevalonate kinase  atp | ATP + R Mevalonate => ADP + H+ + R 5 Phosphomevalonate | cytosol | 2.7.1.36 | WP_048698954.1 | -
Phosphomevalonate kinase | ATP + R 5 Phosphomevalonate => ADP + R 5 Diphosphomevalonate | cytosol | 2.7.4.2 | WP_041501041.1 | -
Diphosphomevalonate decarboxylase | ATP + R 5 Diphosphomevalonate => ADP + CO2 + Isopentenyl diphosphate + Phosphate | cytosol | 4.1.1.33 | WP_041501040.1 | -
Mevalonate kinase  ctp | CTP + R Mevalonate => CDP + H+ + R 5 Phosphomevalonate | cytosol | 2.7.1.36 | WP_048698954.1 | -
Mevalonate kinase  gtp | GTP + R Mevalonate => GDP + H+ + R 5 Phosphomevalonate | cytosol | 2.7.1.36 | WP_048698954.1 | -
Mevalonate kinase  utp | UTP + R Mevalonate => H+ + UDP + R 5 Phosphomevalonate | cytosol | 2.7.1.36 | WP_048698954.1 | -

Genes: WP_041501040.1, WP_048698954.1, WP_041501041.1